Pathway: Xylene degradation - Limosilactobacillus vaginalis
KEGG pathway lva00622
Organism: Limosilactobacillus vaginalis (Prokaryotes > Bacteria > Bacilli > Limosilactobacillus)
Projected from a reference pathway through KEGG orthologs, so not all of it need apply to this organism.
Class: Metabolism > Xenobiotics biodegradation and metabolism

Reactions:
- 4-Methylbenzyl alcohol => p-Tolualdehyde. 4-Methylbenzyl alcohol + NAD+ <=> p-Tolualdehyde + NADH + H+ (R05282, EC 1.1.1.90). Catalysed by aryl-alcohol dehydrogenase: LV515_00080, LV515_04845.
- 2-Methylbenzyl alcohol => 2-Methylbenzaldehyde. 2-Methylbenzyl alcohol + NAD+ <=> 2-Methylbenzaldehyde + NADH + H+ (R05348, EC 1.1.1.90). Catalysed by aryl-alcohol dehydrogenase: LV515_00080, LV515_04845.
- 3-Methylbenzyl alcohol => 3-Methylbenzaldehyde. 3-Methylbenzyl alcohol + NAD+ <=> 3-Methylbenzaldehyde + NADH + H+ (R05347, EC 1.1.1.90). Catalysed by aryl-alcohol dehydrogenase: LV515_00080, LV515_04845.
- 2-Hydroxy-5-methyl-cis,cis-muconate <=> 2-Oxo-5-methyl-cis-muconate (R05389, EC 5.3.2.6). Catalysed by 4-oxalocrotonate tautomerase: LV515_05040.
